MapMan bin: Cytoskeleton organisation > actin and tubulin folding > Prefoldin-Like (PFDL) co-chaperone complex
Species: Solanum tuberosum
Database: MapMan bin assignment (Mercator4 v7, UniTato)
Identifier: 20.3.4
Parent bin: Cytoskeleton organisation > actin and tubulin folding
Child terms with annotated genes: Cytoskeleton organisation > actin and tubulin folding > Prefoldin-Like (PFDL) co-chaperone complex > component *(URI) (1); Cytoskeleton organisation > actin and tubulin folding > Prefoldin-Like (PFDL) co-chaperone complex > component *(UXT) (1); Cytoskeleton organisation > actin and tubulin folding > Prefoldin-Like (PFDL) co-chaperone complex > component *(ASDURF) (1); Cytoskeleton organisation > actin and tubulin folding > Prefoldin-Like (PFDL) co-chaperone complex > component *(PDRG1) (1)

Cytoskeleton organisation > actin and tubulin folding > Prefoldin-Like (PFDL) co-chaperone complex > component *(URI) (1):
- Soltu.DM.07G019990

Cytoskeleton organisation > actin and tubulin folding > Prefoldin-Like (PFDL) co-chaperone complex > component *(UXT) (1):
- Soltu.DM.05G000190

Cytoskeleton organisation > actin and tubulin folding > Prefoldin-Like (PFDL) co-chaperone complex > component *(ASDURF) (1):
Soltu.DM.08G009080

Cytoskeleton organisation > actin and tubulin folding > Prefoldin-Like (PFDL) co-chaperone complex > component *(PDRG1) (1):
Soltu.DM.01G031360
